Organism: Physcomitrium patens
Source: MapMan bin assignment (MapMan store resource 542)

Genes assigned to this bin (2):
- pp3c2_11870v3.1
- pp3c1_39350v3.1

MapMan bin: Chromatin organisation > post-translational histone modification > histone phosphorylation > protein kinase (AURORA)
Identifier: 12.3.3.1
Parent bin: Chromatin organisation > post-translational histone modification > histone phosphorylation
